Styrene degradation - Paenibacillus donghaensis
KEGG pathway pdh00643
Organism: Paenibacillus donghaensis (Prokaryotes > Bacteria > Bacilli > Paenibacillus)
The steps and any description are KEGG's general ones. This genome's genes are matched to them by orthology.
Class: Metabolism > Xenobiotics biodegradation and metabolism

## Reactions
  Acrylamide => Acrylic acid. Acrylic acid + Ammonia <=> Acrylamide + H2O (R05551, EC 3.5.1.4). Catalysed by amidase: B9T62_03435, B9T62_01975, B9T62_13115, B9T62_37670.
  3-Vinylcatechol => 2-Hydroxy-6-oxoocta-2,4,7-trienoate. 3-Vinylcatechol + Oxygen <=> 2-Hydroxy-6-oxoocta-2,4,7-trienoate (R05404, EC 1.13.11.2). Catalysed by catechol 2,3-dioxygenase: B9T62_08810.
  2-Phenylacetamide => Phenylacetic acid. 2-Phenylacetamide + H2O <=> Phenylacetic acid + Ammonia (R02540, EC 3.5.1.4). Catalysed by amidase: B9T62_03435, B9T62_01975, B9T62_13115, B9T62_37670.
